Organism: Rhodococcus jostii RHA1, genome GCF_000014565.1 (Actinomycetota); 7 of 8 orthologous groups of one pathway present.

- CysN, Sulfate adenylyltransferase large subunit (COG2895; EC 2.7.7.4): RHA1_RS06075 (WP_011594333.1, 438 aa), RHA1_RS06135 (WP_011594342.1, 627 aa), RHA1_RS07375 (WP_011594497.1, 616 aa)
  sulfate + ATP + H(+) = adenosine 5'-phosphosulfate + diphosphate
- CysC, Adenylylsulfate kinase (COG0529; EC 2.7.1.25): RHA1_RS06135 (WP_011594342.1, 627 aa), RHA1_RS07375 (WP_011594497.1, 616 aa)
  adenosine 5'-phosphosulfate + ATP = 3'-phosphoadenylyl sulfate + ADP + H(+)
- CysH, Phosphoadenylyl sulfate (PAPS) reductase (COG0175; EC 1.8.4.8): RHA1_RS06065 (WP_050787250.1, 246 aa), RHA1_RS06070 (WP_009473959.1, 317 aa), RHA1_RS06130 (WP_011594341.1, 310 aa), RHA1_RS07380 (WP_011594498.1, 305 aa), RHA1_RS41090 (WP_011599933.1, 284 aa), RHA1_RS42790 (WP_011600268.1, 267 aa), RHA1_RS42890 (WP_011600289.1, 264 aa)
  [thioredoxin]-disulfide + sulfite + adenosine 3',5'-bisphosphate + 2 H(+) = [thioredoxin]-dithiol + 3'-phosphoadenylyl sulfate
- CysJ, Sulfite reductase alpha subunit (flavoprotein) (COG0369; EC 1.8.1.2): RHA1_RS08715 (WP_011594722.1, 589 aa), RHA1_RS17660 (WP_011596240.1, 1378 aa)
  hydrogen sulfide + 3 NADP(+) + 3 H2O = sulfite + 3 NADPH + 4 H(+)
- CysI, Sulfite reductase beta subunit (hemoprotein) (COG0155; EC 1.8.1.2): RHA1_RS00890 (WP_011593486.1, 377 aa), RHA1_RS01650 (WP_011593606.1, 560 aa), RHA1_RS06060 (WP_011594332.1, 573 aa)
  hydrogen sulfide + 3 NADP(+) + 3 H2O = sulfite + 3 NADPH + 4 H(+)
- CysE, Serine acetyltransferase (COG1045; EC 2.3.1.30): RHA1_RS26530 (WP_011597630.1, 179 aa)
  L-serine + acetyl-CoA = O-acetyl-L-serine + CoA
- CysK, Cysteine synthase (COG0031; EC 2.5.1.47): RHA1_RS02890 (WP_011593851.1, 470 aa), RHA1_RS06965 (WP_009474134.1, 320 aa), RHA1_RS09875 (WP_011594890.1, 369 aa), RHA1_RS28530 (WP_005255744.1, 461 aa), RHA1_RS42735 (WP_011600255.1, 375 aa)
  O-acetyl-L-serine + hydrogen sulfide = L-cysteine + acetate
Not found in this genome: MET3 (COG2046)

Pathway or system: Cysteine biosynthesis.
